Clusters of the STRING functional association network
Organism: Ralstonia insidiosa
Each line gives the genes, then the name.

ACS15_1239, ACS15_1240, ACS15_1247, ACS15_1248, ACS15_1249 -> Mixed, incl. NADPH binding, and BAAT/Acyl-CoA thioester hydrolase C-terminal
ACS15_1801, ACS15_1970, ACS15_1971, ACS15_1972, ACS15_1978, ACS15_3448, ACS15_4117, ACS15_4118, ACS15_4119, ACS15_4120, ACS15_4121 -> Mixed, incl. Helix-turn-helix domain, rpiR family, and ArgJ-like domain superfamily
ACS15_1801, ACS15_1970, ACS15_1971, ACS15_1972, ACS15_1978, ACS15_3448 -> Helix-turn-helix domain, rpiR family, and ArgJ-like domain superfamily
ddl, murC, murG, murD, mraY -> Vancomycin resistance, and D-Glutamine and D-glutamate metabolism
ACS15_4117, ACS15_4118, ACS15_4119, ACS15_4120, ACS15_4121 -> Mixed, incl. D-serine dehydratase-like domain, and Aldonate transmembrane transport
ACS15_0083, ACS15_0986, ACS15_1168, ACS15_1407, ACS15_1408, ACS15_1409, ACS15_1410, ACS15_1411, morB, ACS15_2165, ACS15_2169, ACS15_2553, panC, panB, panD, ACS15_3666, ACS15_3667, ACS15_3674, rlmJ, ACS15_3723, ACS15_3724, ACS15_3725, ACS15_3726, ACS15_3728, ACS15_4112, ACS15_4113, panB-2, ACS15_4674, ACS15_4675, ACS15_5277, ACS15_5278, ACS15_5279, ACS15_5800, ACS15_5805 -> Mixed, incl. Pantothenate biosynthetic process, and CoA-transferase family III
ACS15_0083, ACS15_0986, ACS15_1407, ACS15_1408, ACS15_1409, ACS15_1410, ACS15_1411, panC, panB, panD, ACS15_3666, ACS15_3667, panB-2, ACS15_4674, ACS15_4675, ACS15_5277, ACS15_5278, ACS15_5279 -> Mixed, incl. Pantothenate biosynthetic process, and Cell-cell adhesion
ACS15_0083, ACS15_0986, panC, panB, panD, ACS15_3666, ACS15_3667, panB-2, ACS15_5277, ACS15_5278, ACS15_5279 -> Pantothenate biosynthetic process, and Cell-cell adhesion
ACS15_0986, panC, panB, panD, panB-2 -> Pantothenate biosynthesis
ACS15_1407, ACS15_1408, ACS15_1409, ACS15_1410, ACS15_1411 -> Mixed, incl. NAD-dependent glycerol-3-phosphate dehydrogenase N-terminus, and MaoC like domain
ACS15_1168, ACS15_2553, ACS15_3674, rlmJ, ACS15_3723, ACS15_3724, ACS15_3725, ACS15_3726, ACS15_3728, ACS15_4112, ACS15_4113, ACS15_5800, ACS15_5805 -> Mixed, incl. CoA-transferase family III, and Citrate lyase beta subunit-like
ACS15_1168, ACS15_2553, ACS15_3728, ACS15_4112, ACS15_4113 -> Citrate lyase beta subunit-like, and Class II aldolase/adducin N-terminal
ACS15_0263, ACS15_0264, ACS15_0265, dctA, ACS15_2182, ACS15_2184, ACS15_2185, ACS15_2194, ACS15_2195, orn, ACS15_2463, ACS15_2465, ACS15_3121, ACS15_3122, ACS15_3453, ACS15_3454, ACS15_3455, ACS15_5251, ACS15_5735 -> Mostly uncharacterized, incl. Oligoribonuclease, and Cation efflux family
orn, ACS15_2463, ACS15_2465, ACS15_3121, ACS15_3122, ACS15_3453, ACS15_3454, ACS15_3455, ACS15_5251, ACS15_5735 -> Mixed, incl. Oligoribonuclease, and Cation efflux family
ACS15_3121, ACS15_3122, ACS15_3453, ACS15_3454, ACS15_3455 -> Mixed, incl. Cation efflux family, and CNNM, transmembrane domain
orn, ACS15_2463, ACS15_2465, ACS15_5251, ACS15_5735 -> Mixed, incl. Oligoribonuclease, and External side of plasma membrane
ACS15_0263, ACS15_0264, ACS15_0265, dctA, ACS15_2194, ACS15_2195 -> Mixed, incl. Thioredoxin-like [2Fe-2S] ferredoxin, and X-Pro dipeptidyl-peptidase (S15 family)
ACS15_0004, ACS15_0005, ACS15_0006, ACS15_0007, ACS15_0008, ACS15_0009, ACS15_0010, ACS15_0011, ACS15_0012, ACS15_0014, ACS15_0015, ACS15_0016, ACS15_0017, ACS15_1379, ACS15_1918, ACS15_2307, ACS15_2308, ACS15_2309, ACS15_2751, ACS15_2754, ACS15_3521, ACS15_3584, ACS15_3585, ACS15_3691, ACS15_3959, ACS15_4423, ACS15_4548, ACS15_4549, ACS15_4920, ACS15_5131, ACS15_5300, ACS15_5301, ACS15_5302 -> Mostly uncharacterized, incl. KAP family P-loop domain, and Cardiolipin metabolic process
ACS15_0004, ACS15_0005, ACS15_0006, ACS15_0007, ACS15_0008, ACS15_0009, ACS15_0010, ACS15_0011, ACS15_0012, ACS15_2751, ACS15_2754, ACS15_3521, ACS15_3584, ACS15_3585, ACS15_3691, ACS15_3959, ACS15_4423, ACS15_4920, ACS15_5300, ACS15_5301, ACS15_5302 -> Mostly uncharacterized, incl. KAP family P-loop domain, and Cardiolipin metabolic process
ACS15_0009, ACS15_0010, ACS15_2751, ACS15_2754, ACS15_3521, ACS15_3584, ACS15_3585, ACS15_3691, ACS15_3959, ACS15_4920, ACS15_5300, ACS15_5301, ACS15_5302 -> Mixed, incl. KAP family P-loop domain, and Cell surface
ACS15_0009, ACS15_0010, ACS15_3521, ACS15_3691, ACS15_3959, ACS15_4920, ACS15_5300 -> Mixed, incl. KAP family P-loop domain, and Lysozyme inhibitor LprI
ACS15_0004, ACS15_0005, ACS15_0006, ACS15_0007, ACS15_0011, ACS15_0012 -> Cardiolipin metabolic process, and Nuclear protein-containing complex
ACS15_1379, ACS15_1918, ACS15_2307, ACS15_2308, ACS15_2309, ACS15_5131 -> Mixed, incl. Protein of unknown function DUF1275, and Transmembrane protein TqsA-like
ACS15_1800, ACS15_2056, ACS15_2057, ACS15_2569, ACS15_2956, ACS15_2957, ACS15_3241, ACS15_3242, ACS15_3266, ACS15_3677, ACS15_3759, ACS15_3760, ACS15_3761, ACS15_3762, ACS15_3763, ACS15_4307, ACS15_4308, ACS15_4309, ACS15_4441, mntH, ACS15_5085, ACS15_5086, ACS15_5087, ACS15_5088, ACS15_5089, ACS15_5090, ACS15_5549, ACS15_5550 -> Mixed, incl. Natural resistance-associated macrophage protein, and Protein of unknown function DUF347
ACS15_1800, ACS15_2056, ACS15_2057, ACS15_2569, ACS15_2956, ACS15_2957, ACS15_3241, ACS15_3242, ACS15_3266, ACS15_3677, ACS15_3759, ACS15_3760, ACS15_3761, ACS15_3762, ACS15_3763, ACS15_4441, mntH, ACS15_5549, ACS15_5550 -> Mixed, incl. Protein of unknown function DUF347, and Natural resistance-associated macrophage protein
ACS15_1800, ACS15_2569, ACS15_3759, ACS15_3760, ACS15_3761, ACS15_3762, ACS15_3763, ACS15_4441, ACS15_5549, ACS15_5550 -> Mixed, incl. Protein of unknown function DUF347, and Uncharacterized protein family UPF0016
ACS15_3759, ACS15_3760, ACS15_3761, ACS15_3762, ACS15_3763 -> Protein of unknown function DUF347, and Two-component regulatory system
ACS15_1800, ACS15_2569, ACS15_4441, ACS15_5549, ACS15_5550 -> Mixed, incl. Uncharacterized protein family UPF0016, and Type I phosphodiesterase / nucleotide pyrophosphatase
ACS15_2056, ACS15_2057, ACS15_3266, ACS15_3677, mntH -> Phosphate transporter, and Natural resistance-associated macrophage protein
ACS15_5085, ACS15_5086, ACS15_5087, ACS15_5088, ACS15_5089, ACS15_5090 -> Mostly uncharacterized, incl. Transmembrane protein TqsA-like
ACS15_0540, ACS15_0979, ACS15_0980, msbA, ACS15_0982, ACS15_1216, ACS15_1953, ACS15_2724, ACS15_2725, ACS15_3246, ACS15_3247, ACS15_3248, ACS15_3249, ACS15_3250, ACS15_3251, ACS15_3252, ACS15_3253, ACS15_3254, ACS15_3255, ACS15_3256, ACS15_3257, ACS15_3258, ACS15_3927, ACS15_3950, ACS15_3951, ACS15_3952, ACS15_4911 -> Mostly uncharacterized, incl. Vesicle, and PGDYG protein
ACS15_0540, ACS15_0979, ACS15_0980, msbA, ACS15_0982, ACS15_1216, ACS15_1953, ACS15_2724, ACS15_2725, ACS15_3256, ACS15_3927, ACS15_3950, ACS15_3951, ACS15_3952, ACS15_4911 -> Mixed, incl. Vesicle, and Lactone catabolic process
ACS15_0540, ACS15_0979, ACS15_0980, msbA, ACS15_0982, ACS15_1953, ACS15_3256, ACS15_4911 -> Mixed, incl. Gamma-glutamyl cyclotransferase, AIG2-like, and Uncharacterised peroxidase-related
ACS15_0755, mpl, ACS15_5691, ACS15_5692, cphA1 -> Cyanophycin synthetase, and Glycosyl transferase family 4
ACS15_1216, ACS15_2724, ACS15_2725, ACS15_3927, ACS15_3950, ACS15_3951, ACS15_3952 -> Mixed, incl. Vesicle, and Lactone catabolic process
ACS15_3246, ACS15_3247, ACS15_3248, ACS15_3249, ACS15_3250, ACS15_3251, ACS15_3252, ACS15_3253, ACS15_3254, ACS15_3255, ACS15_3257, ACS15_3258 -> Mostly uncharacterized, incl. PGDYG protein, and Putative bacterial sensory transduction regulator
ACS15_3249, ACS15_3250, ACS15_3251, ACS15_3252, ACS15_3253 -> Mixed, incl. Putative bacterial sensory transduction regulator, and Sel1-like repeats.
ACS15_0403, ACS15_0488, ACS15_0730, ACS15_0731, ACS15_0732, ACS15_0733, ACS15_0912, ACS15_0995, ACS15_0996, ACS15_0997, ACS15_1071, ACS15_1072, ACS15_1073, ACS15_1206, ACS15_1210, ACS15_1628, ACS15_1629, ACS15_1697, ACS15_2451, ACS15_2452, ACS15_2453, ACS15_2454, ACS15_2472, ACS15_2473, ACS15_2474, ACS15_2791, ACS15_2792, ACS15_2805, ACS15_2807, ACS15_2808, mscL, ACS15_3640, ACS15_3641, ACS15_3917, ACS15_3918, ACS15_3919, ACS15_3920, ACS15_4424, ACS15_4425, ACS15_4426, ACS15_4427, ACS15_4428, ACS15_4429, ACS15_5634, ACS15_5635, ACS15_5636, ACS15_5637 -> Mostly uncharacterized, incl. Sulfatase-modifying factor enzyme 1, and TPM domain
ACS15_0403, ACS15_0488, ACS15_0912, ACS15_1206, ACS15_1210, ACS15_1697, ACS15_2451, ACS15_2452, ACS15_2453, ACS15_2454, ACS15_2805, ACS15_2807, ACS15_2808, ACS15_3640, ACS15_3641, ACS15_3917, ACS15_3918, ACS15_3919, ACS15_3920, ACS15_4424, ACS15_4425, ACS15_4426, ACS15_4427, ACS15_4428, ACS15_4429, ACS15_5634, ACS15_5635, ACS15_5636, ACS15_5637 -> Mixed, incl. Sulfatase-modifying factor enzyme 1, and Glutathione hydrolase complex
ACS15_0403, ACS15_0488, ACS15_0912, ACS15_1206, ACS15_1210, ACS15_1697, ACS15_2451, ACS15_2452, ACS15_2453, ACS15_2454, ACS15_2805, ACS15_2807, ACS15_2808, ACS15_3640, ACS15_3641, ACS15_3917, ACS15_3918, ACS15_3919, ACS15_3920, ACS15_5634, ACS15_5635, ACS15_5636, ACS15_5637 -> Mixed, incl. Sulfatase-modifying factor enzyme 1, and Histidine-specific methyltransferase, SAM-dependent
